EMBL GEMs Alicycliphilus denitrificans K601: Purine and Pyrimidine Biosynthesis
Organism: Alicycliphilus denitrificans K601
25 reactions and 24 genes.
The model file names no subsystems; reactions are grouped by the subsystem or pathway that their identifiers have in BiGG, VMH, KEGG or MetaCyc, so a group may be only a fragment of its pathway.

1. Phosphoribosylaminoimidazole carboxylase (mutase rxn), EC 5.4.99.18
   5-amino-1-(5-phospho-D-ribosyl)imidazole-4-carboxylate <-> 5-phosphoribosyl-5-carboxyaminoimidazole  (cytosol)
   Genes: WP_013520873.1

2. Aspartate carbamoyltransferase, EC 2.1.3.2
   L-Aspartate + Carbamoyl phosphate -> N-Carbamoyl-L-aspartate + H+ + Phosphate  (cytosol)
   Genes: WP_013520422.1

3. Dihydroorotase, EC 3.5.2.3
   (S)-Dihydroorotate + H2O <-> N-Carbamoyl-L-aspartate + H+  (cytosol)
   Genes: WP_013722952.1 or WP_013723027.1

4. CTP synthase (glutamine), EC 6.3.4.2
   ATP + L-Glutamine + H2O + UTP -> ADP + CTP + L-Glutamate + 2 H+ + Phosphate  (cytosol)
   Genes: WP_013722902.1

5. Dihydoorotic acid dehydrogenase (quinone8)
   (S)-Dihydroorotate + Ubiquinone-8 -> Orotate + Ubiquinol-8  (cytosol)
   Genes: WP_013519048.1

6. Orotate phosphoribosyltransferase, EC 2.4.2.10
   Orotidine 5'-phosphate + Diphosphate <-> Orotate + 5-Phospho-alpha-D-ribose 1-diphosphate  (cytosol)
   Genes: WP_013721237.1

7. Glutamine phosphoribosyldiphosphate amidotransferase, EC 2.4.2.14
   L-Glutamine + H2O + 5-Phospho-alpha-D-ribose 1-diphosphate -> L-Glutamate + Diphosphate + 5-Phospho-beta-D-ribosylamine  (cytosol)
   Genes: WP_013722718.1

8. Phosphoribosylglycinamide synthase, EC 6.3.4.13
   ATP + Glycine + 5-Phospho-beta-D-ribosylamine <-> ADP + N1-(5-Phospho-D-ribosyl)glycinamide + H+ + Phosphate  (cytosol)
   Genes: WP_013518982.1

9. Phosphoribosylglycinamide formyltransferase, EC 2.1.2.2
   10-Formyltetrahydrofolate + N1-(5-Phospho-D-ribosyl)glycinamide <-> N2-Formyl-N1-(5-phospho-D-ribosyl)glycinamide + H+ + 5,6,7,8-Tetrahydrofolate  (cytosol)
   Genes: WP_013518064.1

10. Phosphoribosylformylglycinamidine synthase, EC 6.3.5.3
   ATP + N2-Formyl-N1-(5-phospho-D-ribosyl)glycinamide + L-Glutamine + H2O -> ADP + 2-(Formamido)-N1-(5-phospho-D-ribosyl)acetamidine + L-Glutamate + H+ + Phosphate  (cytosol)
   Genes: WP_013722424.1

11. Phosphoribosylaminoimidazole synthase, EC 6.3.3.1
   ATP + 2-(Formamido)-N1-(5-phospho-D-ribosyl)acetamidine -> ADP + 5-amino-1-(5-phospho-D-ribosyl)imidazole + 2 H+ + Phosphate  (cytosol)
   Genes: WP_013722764.1

12. Phosphoribosylaminoimidazole carboxylase, EC 6.3.4.18
   5-amino-1-(5-phospho-D-ribosyl)imidazole + ATP + Bicarbonate -> 5-phosphoribosyl-5-carboxyaminoimidazole + ADP + H+ + Phosphate  (cytosol)
   Genes: WP_013520874.1

13. Phosphoribosylaminoimidazolecarboxamide formyltransferase, EC 2.1.2.3
   10-Formyltetrahydrofolate + 5-Amino-1-(5-Phospho-D-ribosyl)imidazole-4-carboxamide <-> 5-Formamido-1-(5-phospho-D-ribosyl)imidazole-4-carboxamide + 5,6,7,8-Tetrahydrofolate  (cytosol)
   Genes: WP_013722945.1

14. IMP cyclohydrolase, EC 3.5.4.10
   H2O + IMP <-> 5-Formamido-1-(5-phospho-D-ribosyl)imidazole-4-carboxamide  (cytosol)
   Genes: WP_013722945.1

15. Dihydroorotic acid (menaquinone-8)
   (S)-Dihydroorotate + Menaquinone 8 -> Menaquinol 8 + Orotate  (cytosol)
   Genes: WP_013519048.1

16. Dihydoorotic acid dehydrogenase  irreversible, EC 1.3.99.11
   (S)-Dihydroorotate + O2 -> Hydrogen peroxide + Orotate  (cytosol)
   Genes: WP_013519048.1

17. Orotidine-5'-phosphate decarboxylase, EC 4.1.1.23
   H+ + Orotidine 5'-phosphate -> CO2 + UMP  (cytosol)
   Genes: WP_013521021.1

18. Phosphoribosylaminoimidazolesuccinocarboxamide synthase, EC 6.3.2.6
   5-amino-1-(5-phospho-D-ribosyl)imidazole-4-carboxylate + L-Aspartate + ATP -> (S)-2-[5-Amino-1-(5-phospho-D-ribosyl)imidazole-4-carboxamido]succinate + ADP + H+ + Phosphate  (cytosol)
   Genes: WP_013520871.1 or WP_081471068.1

19. Adenylosuccinate lyase, EC 4.3.2.2
   (S)-2-[5-Amino-1-(5-phospho-D-ribosyl)imidazole-4-carboxamido]succinate <-> 5-Amino-1-(5-Phospho-D-ribosyl)imidazole-4-carboxamide + Fumarate  (cytosol)
   Genes: WP_013520990.1

20. Adenylsuccinate lyase, EC 4.3.2.2
   N6-(1,2-Dicarboxyethyl)-AMP <-> AMP + Fumarate  (cytosol)
   Genes: WP_013520990.1

21. Adenylosuccinate synthase, EC 6.3.4.4
   L-Aspartate + GTP + IMP -> N6-(1,2-Dicarboxyethyl)-AMP + GDP + 2 H+ + Phosphate  (cytosol)
   Genes: WP_013519835.1

22. GMP reductase, EC 1.7.1.7
   GMP + 2 H+ + NADPH -> IMP + NADP+ + Ammonium  (cytosol)
   Genes: WP_013518166.1

23. IMP dehydrogenase, EC 1.1.1.205
   H2O + IMP + NAD+ -> H+ + NADH + Xanthosine 5'-phosphate  (cytosol)
   Genes: WP_013519213.1 or WP_013722064.1

24. GMP synthase, EC 6.3.5.2
   ATP + Ammonium + Xanthosine 5'-phosphate -> AMP + GMP + 2 H+ + Diphosphate  (cytosol)
   Genes: WP_013520211.1

25. GMP synthase, EC 6.3.5.2
   ATP + L-Glutamine + H2O + Xanthosine 5'-phosphate -> AMP + L-Glutamate + GMP + 2 H+ + Diphosphate  (cytosol)
   Genes: WP_013518793.1 or WP_013520211.1

Genes: WP_013520990.1, WP_013519835.1, WP_013722945.1, WP_013520874.1, WP_013520873.1, WP_013520422.1, WP_013722902.1, WP_013519048.1, WP_013722952.1, WP_013723027.1, WP_013518064.1, WP_013722718.1, WP_013518166.1, WP_013520211.1, WP_013518793.1, WP_013519213.1, WP_013722064.1, WP_013521021.1, WP_013721237.1, WP_013518982.1, WP_013722764.1, WP_013520871.1, WP_081471068.1, WP_013722424.1